Organism: Hartmannibacter diazotrophicus. Proteins placed by automatic annotation (unreviewed entries).

Sub-pathway: AMP from IMP
Step 1 of 2: adenylosuccinate synthase (EC 6.3.4.4). Genes: purA (HDIA_3585, A0A2C9DA37)
  IMP + L-aspartate + GTP = N(6)-(1,2-dicarboxyethyl)-AMP + GDP + phosphate + 2 H(+) [RHEA:15753]
Step 2 of 2: adenylosuccinate lyase (EC 4.3.2.2). Genes: purB (HDIA_2576, A0A2C9D739)
  N(6)-(1,2-dicarboxyethyl)-AMP = fumarate + AMP [RHEA:16853]
  (2S)-2-[5-amino-1-(5-phospho-beta-D-ribosyl)imidazole-4-carboxamido]succinate = 5-amino-1-(5-phospho-beta-D-ribosyl)imidazole-4-carboxamide + fumarate [RHEA:23920]

Pathway: AMP biosynthesis via de novo pathway (purine metabolism) in Hartmannibacter diazotrophicus.
